Clusters of the STRING functional association network
Organism: Nicotiana tabacum

E3 ubiquitin-protein ligase HOS1, and Response to freezing: LOC107773921, LOC107782603, LOC107787618, LOC107788689, LOC107798349, LOC107815309, LOC107815562, LOC107816481, LOC107820223, LOC107831628
E3 ubiquitin-protein ligase HOS1, and Response to freezing: LOC107787618, LOC107788689, LOC107798349, LOC107815309, LOC107816481
Mostly uncharacterized, incl. Domain of unknown function DUF4057, and Transmembrane Fragile-X-F-associated protein: LOC107761150, LOC107763462, LOC107763858, LOC107764665, LOC107765242, LOC107765338, LOC107766695, LOC107768848, LOC107769844, LOC107771457, LOC107771689, LOC107772164, LOC107772375, LOC107772443, LOC107773417, LOC107773460, LOC107773100, LOC107776907, LOC107778144, LOC107778385, LOC107779852, LOC107782657, LOC107784163, LOC107785656, LOC107786303, LOC107786447, LOC107786916, LOC107786986, LOC107788246, LOC107788670, LOC107790050, LOC107791885, LOC107792296, LOC107793212, LOC107793725, LOC107799006, LOC107801770, LOC107802020, LOC107802556, LOC107802711, LOC107803245, LOC107803517, LOC107804963, LOC107805771, LOC107806254, LOC107806728, LOC107806924, LOC107808418, LOC107810187, LOC107812089, LOC107813357, LOC107815502, LOC107815717, LOC107820881, LOC107825153, LOC107827016, LOC107828893, LOC107830684
Mixed, incl. Transmembrane Fragile-X-F-associated protein, and Domain of unknown function DUF4057: LOC107761150, LOC107763858, LOC107764665, LOC107765242, LOC107765338, LOC107766695, LOC107768848, LOC107771457, LOC107771689, LOC107772375, LOC107772443, LOC107773417, LOC107773460, LOC107778385, LOC107779852, LOC107784163, LOC107785656, LOC107786303, LOC107786447, LOC107786916, LOC107786986, LOC107788246, LOC107791885, LOC107793725, LOC107799006, LOC107801770, LOC107802020, LOC107802556, LOC107806254, LOC107806728, LOC107808418, LOC107813357, LOC107815502, LOC107820881, LOC107825153, LOC107830684
Mixed, incl. Transmembrane Fragile-X-F-associated protein, and Domain of unknown function DUF4057: LOC107761150, LOC107763858, LOC107764665, LOC107765242, LOC107765338, LOC107766695, LOC107768848, LOC107771457, LOC107771689, LOC107772375, LOC107772443, LOC107773417, LOC107778385, LOC107779852, LOC107784163, LOC107785656, LOC107786916, LOC107788246, LOC107793725, LOC107799006, LOC107801770, LOC107802020, LOC107802556, LOC107806254, LOC107806728, LOC107808418, LOC107813357, LOC107815502, LOC107820881, LOC107825153, LOC107830684
Mixed, incl. Transmembrane Fragile-X-F protein , and Domain of unknown function DUF4057: LOC107761150, LOC107763858, LOC107764665, LOC107765242, LOC107765338, LOC107766695, LOC107768848, LOC107771457, LOC107771689, LOC107772375, LOC107772443, LOC107773417, LOC107779852, LOC107785656, LOC107788246, LOC107799006, LOC107801770, LOC107802020, LOC107806254, LOC107806728, LOC107808418, LOC107813357, LOC107815502, LOC107820881, LOC107825153, LOC107830684
Mixed, incl. Domain of unknown function DUF4057, and tRNA m6t6A37 methyltransferase activity: LOC107764665, LOC107765338, LOC107766695, LOC107768848, LOC107771457, LOC107771689, LOC107772375, LOC107773417, LOC107779852, LOC107788246, LOC107799006, LOC107801770, LOC107806254, LOC107806728, LOC107808418, LOC107820881, LOC107825153, LOC107830684
Mixed, incl. Domain of unknown function DUF4057, and tRNA m6t6A37 methyltransferase activity: LOC107764665, LOC107765338, LOC107766695, LOC107768848, LOC107772375, LOC107773417, LOC107779852, LOC107788246, LOC107801770, LOC107806254, LOC107808418, LOC107825153, LOC107830684
Mixed, incl. Transmembrane Fragile-X-F protein , and Domain of unknown function DUF4057: LOC107765338, LOC107766695, LOC107773417, LOC107779852, LOC107788246, LOC107830684
Mixed, incl. tRNA m6t6A37 methyltransferase activity, and Protein of unknown function (DUF4057): LOC107764665, LOC107768848, LOC107772375, LOC107808418, LOC107825153
Mostly uncharacterized, incl. Adenosine catabolic process, and Mitochondrial polycistronic RNA processing: LOC107763462, LOC107769844, LOC107772164, LOC107773100, LOC107776907, LOC107778144, LOC107782657, LOC107788670, LOC107790050, LOC107792296, LOC107793212, LOC107802711, LOC107803245, LOC107803517, LOC107804963, LOC107805771, LOC107806924, LOC107810187, LOC107812089, LOC107815717, LOC107827016, LOC107828893
Mixed, incl. Mitochondrial polycistronic RNA processing, and Regulation of proline metabolic process: LOC107763462, LOC107772164, LOC107776907, LOC107790050, LOC107803245, LOC107803517, LOC107804963, LOC107805771, LOC107806924, LOC107810187, LOC107812089, LOC107827016
Mixed, incl. Mitochondrial polycistronic RNA processing, and Regulation of proline metabolic process: LOC107772164, LOC107776907, LOC107790050, LOC107804963, LOC107805771, LOC107810187, LOC107812089
Mixed, incl. Adenosine catabolic process, and Aluminium activated malate transporter: LOC107769844, LOC107773100, LOC107778144, LOC107792296, LOC107793212, LOC107815717, LOC107828893
Mixed, incl. Jacalin-like lectin domain, and Protein of unknown function (DUF3522): LOC107760716, LOC107761130, LOC107763621, LOC107767755, LOC107768601, LOC107773054, LOC107775292, LOC107776786, LOC107780414, LOC107782033, LOC107785937, LOC107786675, LOC107789218, LOC107794613, LOC107802336, LOC107803294, LOC107803577, LOC107803715, LOC107803857, LOC107807618, LOC107816638, LOC107819051, LOC107819343, LOC107821116, LOC107823150, LOC107823813, LOC107825908, LOC107828483, LOC107829926
Mixed, incl. Jacalin-like lectin domain, and Get1 family: LOC107760716, LOC107763621, LOC107767755, LOC107768601, LOC107773054, LOC107775292, LOC107780414, LOC107782033, LOC107785937, LOC107789218, LOC107794613, LOC107802336, LOC107803294, LOC107803715, LOC107807618, LOC107816638, LOC107819051, LOC107819343, LOC107821116, LOC107823813, LOC107825908, LOC107828483, LOC107829926
Mixed, incl. Jacalin-like lectin domain, and Get1 family: LOC107760716, LOC107763621, LOC107767755, LOC107768601, LOC107773054, LOC107775292, LOC107780414, LOC107782033, LOC107785937, LOC107789218, LOC107794613, LOC107802336, LOC107807618, LOC107819343, LOC107821116, LOC107823813, LOC107825908, LOC107829926
Mixed, incl. Jacalin-like lectin domain, plant, and Protein of unknown function (DUF3522): LOC107768601, LOC107773054, LOC107780414, LOC107782033, LOC107785937, LOC107789218, LOC107794613, LOC107802336, LOC107807618, LOC107821116, LOC107823813, LOC107825908
Mixed, incl. Ubiquitin-conjugating enzyme E2-binding protein, and Transcription factor VOZ1/VOZ2: LOC107785937, LOC107789218, LOC107794613, LOC107802336, LOC107821116, LOC107825908
Mitochondrial degradosome: LOC107759763, LOC107806737, LOC107808650, LOC107818603, LOC107825762
Mixed, incl. Protein of unknown function (DUF3522), and Get1 family: LOC107768601, LOC107773054, LOC107780414, LOC107782033, LOC107807618
Mixed, incl. Negative regulation of endocytosis, and Protein NLP, PB1 domain: LOC107803294, LOC107803715, LOC107816638, LOC107819051, LOC107828483
VPS13, middle RBG modules, and PPR repeat: LOC107761376, LOC107779517, LOC107780483, LOC107781339, LOC107789770, LOC107820142
Mixed, incl. Protein CHLORORESPIRATORY REDUCTION 7, and Protein chlororespiratory reduction 6: LOC107766098, LOC107777780, LOC107782810, LOC107787887, LOC107810847, LOC107812516, LOC107812824, LOC107814258
Mixed, incl. Kunitz inhibitor STI-like superfamily, and Protein SirB1, N-terminal: LOC107763353, LOC107763649, LOC107763965, LOC107765742, LOC107765744, LOC107769086, LOC107774038, LOC107774947, LOC107775278, LOC107784363, LOC107787960, LOC107788479, LOC107791287, LOC107792411, LOC107796037, LOC107796920, LOC107799889, LOC107802210, LOC107812131, LOC107813806, LOC107816366, LOC107816849, LOC107819440, LOC107819865, LOC107820311, LOC107821105, LOC107824706, LOC107826474, LOC107827302, LOC107827951, LOC107828083, LOC107829691, LOC107829599, LOC107832033, LOC107832655
Mixed, incl. indole-3-acetate carboxyl methyltransferase activity, and Soybean trypsin inhibitor (Kunitz) family of protease inhibitors: LOC107763649, LOC107763965, LOC107765742, LOC107787960, LOC107788479, LOC107791287, LOC107792411, LOC107796920, LOC107799889, LOC107816366, LOC107816849, LOC107819440, LOC107819865, LOC107821105, LOC107827302, LOC107827951, LOC107829691, LOC107832655
Mixed, incl. Regulation of body fluid levels, and Putative transcription factor GTE, bromodomain: LOC107763649, LOC107763965, LOC107787960, LOC107788479, LOC107792411, LOC107827951, LOC107829691
indole-3-acetate carboxyl methyltransferase activity, and Kunitz inhibitor STI-like superfamily: LOC107791287, LOC107796920, LOC107799889, LOC107816849, LOC107819865, LOC107821105
Mixed, incl. Protein SirB1, N-terminal, and Kunitz inhibitor STI-like superfamily: LOC107763353, LOC107765744, LOC107769086, LOC107774038, LOC107784363, LOC107802210, LOC107812131, LOC107813806, LOC107820311, LOC107824706, LOC107828083, LOC107832033
Tetratricopeptide repeat, and Kunitz inhibitor STI-like superfamily: LOC107763353, LOC107765744, LOC107769086, LOC107784363, LOC107812131, LOC107813806, LOC107824706
Protein SirB1, N-terminal, and PAR1 protein: LOC107774038, LOC107802210, LOC107820311, LOC107828083, LOC107832033
Mixed, incl. Kunitz inhibitor STI-like superfamily, and NAD(P)H-quinone oxidoreductase subunit U, chloroplastic: LOC107816051, LOC107761580, LOC107765126, LOC107765132, LOC107765433, LOC107768034, LOC107769859, LOC107770758, LOC107772750, LOC107775014, LOC107780336, LOC107780992, LOC107781663, LOC107781753, LOC107782624, LOC107782545, LOC107788797, LOC107794466, LOC107794464, LOC107796468, LOC107796921, LOC107796719, LOC107796951, LOC107803022, LOC107805425, LOC107810151, LOC107810177, LOC107822863, LOC107824740, LOC107827229, LOC107831889
Mixed, incl. NAD(P)H-quinone oxidoreductase subunit U, chloroplastic, and Zinc finger CCCH domain-containing protein 13/40: LOC107761580, LOC107765132, LOC107765433, LOC107768034, LOC107769859, LOC107770758, LOC107775014, LOC107780992, LOC107781663, LOC107781753, LOC107782624, LOC107796468, LOC107803022, LOC107805425, LOC107810177, LOC107822863
Mixed, incl. Zinc finger CCCH domain-containing protein 13/40, and Regulation of proline metabolic process: LOC107765132, LOC107765433, LOC107769859, LOC107770758, LOC107775014, LOC107781663, LOC107781753, LOC107782624, LOC107796468, LOC107803022, LOC107822863
Mixed, incl. Regulation of proline metabolic process, and CRS1 / YhbY (CRM) domain: LOC107765132, LOC107769859, LOC107770758, LOC107781753, LOC107782624, LOC107796468
Mixed, incl. Zinc finger CCCH domain-containing protein 13/40, and Kunitz inhibitor STI-like superfamily: LOC107765433, LOC107775014, LOC107781663, LOC107803022, LOC107822863
Mixed, incl. Soybean trypsin inhibitor (Kunitz) family of protease inhibitors, and METABOLIC NETWORK MODULATOR 1-like: LOC107816051, LOC107765126, LOC107772750, LOC107780336, LOC107782545, LOC107788797, LOC107794466, LOC107794464, LOC107796719, LOC107796951, LOC107810151, LOC107824740, LOC107827229
Soybean trypsin inhibitor (Kunitz) family of protease inhibitors, and Tubulin-specific chaperone E: LOC107772750, LOC107780336, LOC107782545, LOC107794466, LOC107824740
Kunitz inhibitor STI-like superfamily, and Phenylcoumaran benzylic ether reductase-like: LOC107765133, LOC107778234, LOC107800585, LOC107804245, LOC107816794
Mixed, incl. Mediator of RNA polymerase II transcription subunit 26a/b-like, and Protein of unknown function PDDEXK-like: LOC107769553, LOC107770365, LOC107771643, LOC107772992, LOC107773793, LOC107776945, LOC107782120, LOC107782771, LOC107785567, LOC107790596, LOC107790918, LOC107792143, LOC107794519, LOC107794935, LOC107798747, LOC107800307, LOC107800340, LOC107800543, LOC107801255, LOC107801587, LOC107801642, LOC107802378, LOC107806406, LOC107806725, LOC107808641, LOC107809508, LOC107810252, LOC107810525, LOC107812121, LOC107812253, LOC107816801, LOC107817907, LOC107818668, LOC107819000, LOC107820219, LOC107820861, LOC107822348, LOC107823288, LOC107825301, LOC107827298, LOC107829408, LOC107831406, LOC107832137
